Protoporphyrin-IX biosynthesis in Columba livia

Class: Porphyrin-containing compound metabolism. Proteins placed by automatic annotation (unreviewed entries).

Sub-pathway: 5-aminolevulinate from glycine
Step 1 of 1: 5-aminolevulinate synthase (EC 2.3.1.37). Genes: ALAS1 (A306_00010779, A0A2I0LSN0)
  succinyl-CoA + glycine + H(+) = 5-aminolevulinate + CO2 + CoA [RHEA:12921]

Sub-pathway: coproporphyrinogen-III from 5-aminolevulinate
Step 1 of 4: porphobilinogen synthase (EC 4.2.1.24). Genes: ALAD (A306_00011474, A0A2I0LT12)
  2 5-aminolevulinate = porphobilinogen + 2 H2O + H(+) [RHEA:24064]
Step 2 of 4: hydroxymethylbilane synthase (EC 2.5.1.61). Genes: HMBS (A306_00013836, A0A2I0LK35)
  4 porphobilinogen + H2O = hydroxymethylbilane + 4 NH4(+) [RHEA:13185]
Step 3 of 4: uroporphyrinogen-III synthase (EC 4.2.1.75). Genes: UROS (A306_00006580, A0A2I0MEE2)
  hydroxymethylbilane = uroporphyrinogen III + H2O [RHEA:18965]
Step 4 of 4: uroporphyrinogen decarboxylase (EC 4.1.1.37). Genes: UROD (A306_00010297, A0A2I0LYW4)
  uroporphyrinogen III + 4 H(+) = coproporphyrinogen III + 4 CO2 [RHEA:19865]
  uroporphyrinogen I + 4 H(+) = coproporphyrinogen I + 4 CO2 [RHEA:31239]

Sub-pathway: protoporphyrinogen-IX from coproporphyrinogen-III (O2 route)
Step 1 of 1: coproporphyrinogen oxidase (EC 1.3.3.3). Genes: CPOX (A306_00002971, A0A2I0MT51)
  coproporphyrinogen III + O2 + 2 H(+) = protoporphyrinogen IX + 2 CO2 + 2 H2O [RHEA:18257]
